A KEGG organism pathway
Organism: Comamonas terrigena (Prokaryotes > Bacteria > Betaproteobacteria > Comamonas)
The steps and any description are KEGG's general ones. This genome's genes are matched to them by orthology.
Only part of this genome's gene assignments is listed here.

[Reaction sequence 1]
Step 1: Acetyl-CoA <=> Acetyl phosphate. Acetyl-CoA + Orthophosphate <=> CoA + Acetyl phosphate (R00230, EC 2.3.1.8). Catalysed by phosphate acetyltransferase: CT3_37440.
Step 2: Acetyl phosphate <=> Acetate. ATP + Acetate <=> ADP + Acetyl phosphate (R00315, EC 2.7.2.1). Catalysed by acetate kinase: ackA (CT3_37430).

The pathway described above: Taurine and hypotaurine metabolism - Comamonas terrigena
KEGG pathway ctez00430
Class: Metabolism > Metabolism of other amino acids

[Modules complete in this genome]
  Phosphate acetyltransferase-acetate kinase pathway, acetyl-CoA => acetate (M00579)
